ORGLA09G0166700 targets (part 13 of 13)
Oryza glaberrima, PlantRegMap

Genes with the motif in their promoter, continued:
ORGLA11G0067800, ORGLA11G0068000, ORGLA11G0068500, ORGLA11G0068600, ORGLA11G0068900, ORGLA11G0069400, ORGLA11G0069500, ORGLA11G0069600, ORGLA11G0069700, ORGLA11G0069900, ORGLA11G0070000, ORGLA11G0070100, ORGLA11G0070400, ORGLA11G0070500, ORGLA11G0070700, ORGLA11G0071200, ORGLA11G0071400, ORGLA11G0071600, ORGLA11G0071700, ORGLA11G0071800, ORGLA11G0072000, ORGLA11G0072500, ORGLA11G0072700, ORGLA11G0072900, ORGLA11G0073200,
ORGLA11G0073300, ORGLA11G0073400, ORGLA11G0073500, ORGLA11G0073900, ORGLA11G0074000, ORGLA11G0074100, ORGLA11G0074400, ORGLA11G0075900, ORGLA11G0076400, ORGLA11G0076500, ORGLA11G0076700, ORGLA11G0077200, ORGLA11G0077600, ORGLA11G0078300, ORGLA11G0078500, ORGLA11G0078700, ORGLA11G0079400, ORGLA11G0080100, ORGLA11G0080300, ORGLA11G0080500, ORGLA11G0080600, ORGLA11G0080800, ORGLA11G0081000, ORGLA11G0081100, ORGLA11G0081200,
ORGLA11G0081300, ORGLA11G0081500, ORGLA11G0081700, ORGLA11G0081900, ORGLA11G0082100, ORGLA11G0082300, ORGLA11G0082500, ORGLA11G0083500, ORGLA11G0084000, ORGLA11G0084600, ORGLA11G0085000, ORGLA11G0085300, ORGLA11G0086400, ORGLA11G0086800, ORGLA11G0086900, ORGLA11G0087200, ORGLA11G0087600, ORGLA11G0088400, ORGLA11G0088500, ORGLA11G0088600, ORGLA11G0088800, ORGLA11G0089000, ORGLA11G0089400, ORGLA11G0089700, ORGLA11G0090000,
ORGLA11G0090100, ORGLA11G0090400, ORGLA11G0090700, ORGLA11G0090800, ORGLA11G0090900, ORGLA11G0091400, ORGLA11G0091600, ORGLA11G0091800, ORGLA11G0092900, ORGLA11G0093000, ORGLA11G0093800, ORGLA11G0094000, ORGLA11G0094300, ORGLA11G0094700, ORGLA11G0094900, ORGLA11G0095000, ORGLA11G0095100, ORGLA11G0095200, ORGLA11G0095400, ORGLA11G0095800, ORGLA11G0096000, ORGLA11G0096700, ORGLA11G0097500, ORGLA11G0097700, ORGLA11G0098400,
ORGLA11G0099000, ORGLA11G0099600, ORGLA11G0100000, ORGLA11G0100100, ORGLA11G0100400, ORGLA11G0100500, ORGLA11G0100600, ORGLA11G0100700, ORGLA11G0100800, ORGLA11G0101200, ORGLA11G0101400, ORGLA11G0101500, ORGLA11G0101600, ORGLA11G0102300, ORGLA11G0103300, ORGLA11G0103500, ORGLA11G0103700, ORGLA11G0104600, ORGLA11G0105300, ORGLA11G0105500, ORGLA11G0105600, ORGLA11G0105800, ORGLA11G0105900, ORGLA11G0106000, ORGLA11G0106100,
ORGLA11G0106700, ORGLA11G0106900, ORGLA11G0107000, ORGLA11G0107800, ORGLA11G0107900, ORGLA11G0108300, ORGLA11G0108500, ORGLA11G0108600, ORGLA11G0108900, ORGLA11G0109300, ORGLA11G0109500, ORGLA11G0109900, ORGLA11G0110400, ORGLA11G0110500, ORGLA11G0110600, ORGLA11G0110700, ORGLA11G0110900, ORGLA11G0111600, ORGLA11G0112300, ORGLA11G0112800, ORGLA11G0113400, ORGLA11G0113500, ORGLA11G0114100, ORGLA11G0114300, ORGLA11G0114600,
ORGLA11G0114700, ORGLA11G0115000, ORGLA11G0115100, ORGLA11G0115300, ORGLA11G0115700, ORGLA11G0115800, ORGLA11G0115900, ORGLA11G0116000, ORGLA11G0116200, ORGLA11G0116300, ORGLA11G0116400, ORGLA11G0116500, ORGLA11G0116600, ORGLA11G0116800, ORGLA11G0117000, ORGLA11G0117200, ORGLA11G0117300, ORGLA11G0117400, ORGLA11G0117500, ORGLA11G0117700, ORGLA11G0117800, ORGLA11G0117900, ORGLA11G0118000, ORGLA11G0118200, ORGLA11G0118300,
ORGLA11G0118600, ORGLA11G0119700, ORGLA11G0120200, ORGLA11G0120400, ORGLA11G0120900, ORGLA11G0121200, ORGLA11G0121400, ORGLA11G0121600, ORGLA11G0121700, ORGLA11G0122000, ORGLA11G0122300, ORGLA11G0123300, ORGLA11G0123400, ORGLA11G0123500, ORGLA11G0123900, ORGLA11G0124700, ORGLA11G0124900, ORGLA11G0125000, ORGLA11G0125100, ORGLA11G0125200, ORGLA11G0126300, ORGLA11G0126400, ORGLA11G0126500, ORGLA11G0127000, ORGLA11G0128400,
ORGLA11G0128500, ORGLA11G0128600, ORGLA11G0128700, ORGLA11G0128900, ORGLA11G0129200, ORGLA11G0129400, ORGLA11G0129700, ORGLA11G0129900, ORGLA11G0130000, ORGLA11G0130100, ORGLA11G0130200, ORGLA11G0130400, ORGLA11G0130500, ORGLA11G0130600, ORGLA11G0130800, ORGLA11G0130900, ORGLA11G0131200, ORGLA11G0131300, ORGLA11G0131400, ORGLA11G0131700, ORGLA11G0131800, ORGLA11G0131900, ORGLA11G0132300, ORGLA11G0132400, ORGLA11G0132500,
ORGLA11G0132700, ORGLA11G0132800, ORGLA11G0132900, ORGLA11G0133000, ORGLA11G0133100, ORGLA11G0133600, ORGLA11G0134200, ORGLA11G0134400, ORGLA11G0134500, ORGLA11G0134600, ORGLA11G0134800, ORGLA11G0135000, ORGLA11G0135200, ORGLA11G0135500, ORGLA11G0135600, ORGLA11G0135700, ORGLA11G0135800, ORGLA11G0136100, ORGLA11G0136200, ORGLA11G0136300, ORGLA11G0136700, ORGLA11G0137900, ORGLA11G0138000, ORGLA11G0138300, ORGLA11G0138400,
ORGLA11G0138700, ORGLA11G0138900, ORGLA11G0139000, ORGLA11G0139100, ORGLA11G0139200, ORGLA11G0139300, ORGLA11G0139500, ORGLA11G0139900, ORGLA11G0140100, ORGLA11G0140700, ORGLA11G0140800, ORGLA11G0141500, ORGLA11G0141600, ORGLA11G0141800, ORGLA11G0141900, ORGLA11G0142000, ORGLA11G0142200, ORGLA11G0142300, ORGLA11G0142400, ORGLA11G0142900, ORGLA11G0143000, ORGLA11G0143700, ORGLA11G0143800, ORGLA11G0144800, ORGLA11G0145000,
ORGLA11G0145200, ORGLA11G0145300, ORGLA11G0145800, ORGLA11G0145900, ORGLA11G0146000, ORGLA11G0146100, ORGLA11G0146400, ORGLA11G0146600, ORGLA11G0146700, ORGLA11G0146800, ORGLA11G0146900, ORGLA11G0147000, ORGLA11G0147600, ORGLA11G0147700, ORGLA11G0148000, ORGLA11G0148300, ORGLA11G0148400, ORGLA11G0148600, ORGLA11G0148700, ORGLA11G0149000, ORGLA11G0149200, ORGLA11G0149500, ORGLA11G0149900, ORGLA11G0150300, ORGLA11G0150400,
ORGLA11G0150700, ORGLA11G0150900, ORGLA11G0151200, ORGLA11G0151500, ORGLA11G0151700, ORGLA11G0151800, ORGLA11G0152000, ORGLA11G0152300, ORGLA11G0152400, ORGLA11G0152800, ORGLA11G0152900, ORGLA11G0153000, ORGLA11G0153100, ORGLA11G0153400, ORGLA11G0153600, ORGLA11G0153800, ORGLA11G0153900, ORGLA11G0154000, ORGLA11G0154600, ORGLA11G0155100, ORGLA11G0155300, ORGLA11G0155400, ORGLA11G0155500, ORGLA11G0155800, ORGLA11G0156300,
ORGLA11G0156400, ORGLA11G0156500, ORGLA11G0156800, ORGLA11G0156900, ORGLA11G0157200, ORGLA11G0157300, ORGLA11G0157400, ORGLA11G0157500, ORGLA11G0157600, ORGLA11G0158400, ORGLA11G0158500, ORGLA11G0158600, ORGLA11G0158700, ORGLA11G0158800, ORGLA11G0158900, ORGLA11G0159000, ORGLA11G0159200, ORGLA11G0159300, ORGLA11G0159400, ORGLA11G0159500, ORGLA11G0159600, ORGLA11G0159700, ORGLA11G0160100, ORGLA11G0160300, ORGLA11G0160900,
ORGLA11G0161000, ORGLA11G0161300, ORGLA11G0161400, ORGLA11G0161600, ORGLA11G0161700, ORGLA11G0161800, ORGLA11G0161900, ORGLA11G0162000, ORGLA11G0162200, ORGLA11G0162300, ORGLA11G0162400, ORGLA11G0162600, ORGLA11G0162800, ORGLA11G0163100, ORGLA11G0163500, ORGLA11G0164500, ORGLA11G0164600, ORGLA11G0164700, ORGLA11G0164800, ORGLA11G0164900, ORGLA11G0165200, ORGLA11G0165300, ORGLA11G0165400, ORGLA11G0165600, ORGLA11G0166200,
ORGLA11G0166400, ORGLA11G0166700, ORGLA11G0166800, ORGLA11G0166900, ORGLA11G0167300, ORGLA11G0167400, ORGLA11G0167700, ORGLA11G0167900, ORGLA11G0168100, ORGLA11G0168800, ORGLA11G0168900, ORGLA11G0169100, ORGLA11G0169300, ORGLA11G0169500, ORGLA11G0170200, ORGLA11G0170300, ORGLA11G0170500, ORGLA11G0170600, ORGLA11G0170700, ORGLA11G0170800, ORGLA11G0171100, ORGLA11G0171300, ORGLA11G0171400, ORGLA11G0171700, ORGLA11G0171800,
ORGLA11G0172300, ORGLA11G0173000, ORGLA11G0173300, ORGLA11G0173400, ORGLA11G0174800, ORGLA11G0175300, ORGLA11G0175400, ORGLA11G0175500, ORGLA11G0175700, ORGLA11G0176100, ORGLA11G0176200, ORGLA11G0176600, ORGLA11G0177100, ORGLA11G0177300, ORGLA11G0177400, ORGLA11G0177500, ORGLA11G0178000, ORGLA11G0178100, ORGLA11G0178500, ORGLA11G0178700, ORGLA11G0178800, ORGLA11G0179200, ORGLA11G0180200, ORGLA11G0180400, ORGLA11G0181000,
ORGLA11G0181100, ORGLA11G0181600, ORGLA11G0181700, ORGLA11G0181900, ORGLA11G0182200, ORGLA11G0182700, ORGLA11G0183200, ORGLA11G0183500, ORGLA11G0183800, ORGLA11G0184300, ORGLA11G0184900, ORGLA11G0185300, ORGLA11G0187500, ORGLA11G0187700, ORGLA11G0187800, ORGLA11G0187900, ORGLA11G0188100, ORGLA11G0188200, ORGLA11G0188400, ORGLA11G0188600, ORGLA11G0189200, ORGLA11G0189300, ORGLA11G0189500, ORGLA11G0189800, ORGLA11G0189900,
ORGLA11G0190000, ORGLA11G0190100, ORGLA11G0190200, ORGLA11G0190400, ORGLA11G0197200, ORGLA11G0197700, ORGLA11G0198100, ORGLA11G0198500, ORGLA11G0198700, ORGLA11G0198800, ORGLA11G0199000, ORGLA11G0199100, ORGLA11G0199400, ORGLA11G0199800, ORGLA11G0199900, ORGLA11G0200100, ORGLA11G0200200, ORGLA11G0200500, ORGLA11G0200800, ORGLA11G0201300, ORGLA11G0201700, ORGLA11G0201800, ORGLA11G0202500, ORGLA11G0202900, ORGLA11G0203000,
ORGLA11G0203100, ORGLA11G0203300, ORGLA11G0203400, ORGLA11G0203600, ORGLA11G0203700, ORGLA11G0204700, ORGLA11G0204900, ORGLA11G0205500, ORGLA11G0206500, ORGLA11G0207000, ORGLA11G0207900, ORGLA11G0208000, ORGLA11G0208200, ORGLA11G0208600, ORGLA11G0208800, ORGLA11G0209200, ORGLA11G0209500, ORGLA11G0209600, ORGLA11G0209700, ORGLA11G0209800, ORGLA11G0210000, ORGLA11G0210400, ORGLA11G0210500, ORGLA11G0210800, ORGLA11G0212000,
ORGLA11G0212100, ORGLA11G0212200, ORGLA11G0212800, ORGLA11G0213200, ORGLA11G0213400, ORGLA11G0213500, ORGLA11G0213700, ORGLA11G0213900, ORGLA11G0214300, ORGLA11G0214400, ORGLA11G0214500, ORGLA11G0214900, ORGLA11G0215100, ORGLA11G0215400, ORGLA11G0215600, ORGLA11G0215900, ORGLA11G0216000, ORGLA11G0216900, ORGLA11G0217000, ORGLA11G0217100, ORGLA11G0217300, ORGLA11G0217600, ORGLA11G0218300, ORGLA11G0218500, ORGLA11G0218700,
ORGLA11G0218800, ORGLA11G0218900, ORGLA11G0219000, ORGLA11G0219200, ORGLA11G0219500, ORGLA11G0219600, ORGLA11G0219700, ORGLA11G0219900, ORGLA11G0220000, ORGLA11G0220100, ORGLA11G0220300, ORGLA11G0220900, ORGLA11G0221100, ORGLA11G0221200, ORGLA11G0221300, ORGLA11G0221400, ORGLA11G0221500, ORGLA11G0221700, ORGLA11G0221900, ORGLA11G0222500, ORGLA11G0223100, ORGLA11G0223400, ORGLA11G0223500, ORGLA12G0000400, ORGLA12G0000600,
ORGLA12G0000800, ORGLA12G0000900, ORGLA12G0001200, ORGLA12G0001300, ORGLA12G0001400, ORGLA12G0001500, ORGLA12G0001700, ORGLA12G0001800, ORGLA12G0001900, ORGLA12G0002000, ORGLA12G0002600, ORGLA12G0002700, ORGLA12G0002900, ORGLA12G0003100, ORGLA12G0003200, ORGLA12G0003600, ORGLA12G0004100, ORGLA12G0004200, ORGLA12G0004300, ORGLA12G0004400, ORGLA12G0004800, ORGLA12G0005000, ORGLA12G0005200, ORGLA12G0005400, ORGLA12G0006100,
ORGLA12G0006200, ORGLA12G0006300, ORGLA12G0006400, ORGLA12G0006700, ORGLA12G0006800, ORGLA12G0007200, ORGLA12G0007400, ORGLA12G0008100, ORGLA12G0008200, ORGLA12G0008300, ORGLA12G0008500, ORGLA12G0009200, ORGLA12G0009300, ORGLA12G0009600, ORGLA12G0009800, ORGLA12G0010400, ORGLA12G0010800, ORGLA12G0011400, ORGLA12G0011800, ORGLA12G0011900, ORGLA12G0012000, ORGLA12G0012100, ORGLA12G0012200, ORGLA12G0012400, ORGLA12G0012500,
ORGLA12G0012600, ORGLA12G0012700, ORGLA12G0013000, ORGLA12G0014100, ORGLA12G0014300, ORGLA12G0014400, ORGLA12G0014800, ORGLA12G0014900, ORGLA12G0015200, ORGLA12G0016200, ORGLA12G0016300, ORGLA12G0016400, ORGLA12G0016600, ORGLA12G0016900, ORGLA12G0017200, ORGLA12G0017500, ORGLA12G0017600, ORGLA12G0017700, ORGLA12G0017800, ORGLA12G0018100, ORGLA12G0018300, ORGLA12G0018700, ORGLA12G0019000, ORGLA12G0019100, ORGLA12G0019500,
ORGLA12G0020400, ORGLA12G0020500, ORGLA12G0020800, ORGLA12G0021000, ORGLA12G0021200, ORGLA12G0021300, ORGLA12G0021600, ORGLA12G0021700, ORGLA12G0021900, ORGLA12G0022400, ORGLA12G0022700, ORGLA12G0022800, ORGLA12G0022900, ORGLA12G0023000, ORGLA12G0023100, ORGLA12G0023800, ORGLA12G0024000, ORGLA12G0024600, ORGLA12G0024700, ORGLA12G0025100, ORGLA12G0025200, ORGLA12G0025300, ORGLA12G0025700, ORGLA12G0026200, ORGLA12G0026400,
ORGLA12G0026500, ORGLA12G0027000, ORGLA12G0027100, ORGLA12G0027400, ORGLA12G0027500, ORGLA12G0027700, ORGLA12G0028300, ORGLA12G0028400, ORGLA12G0028700, ORGLA12G0028800, ORGLA12G0028900, ORGLA12G0029200, ORGLA12G0029400, ORGLA12G0029500, ORGLA12G0029700, ORGLA12G0030100, ORGLA12G0030200, ORGLA12G0030600, ORGLA12G0030800, ORGLA12G0031300, ORGLA12G0031400, ORGLA12G0031500, ORGLA12G0031700, ORGLA12G0031800, ORGLA12G0032000,
ORGLA12G0032300, ORGLA12G0032800, ORGLA12G0032900, ORGLA12G0033000, ORGLA12G0033100, ORGLA12G0033300, ORGLA12G0033500, ORGLA12G0033800, ORGLA12G0033900, ORGLA12G0034200, ORGLA12G0034300, ORGLA12G0034400, ORGLA12G0034500, ORGLA12G0034600, ORGLA12G0034700, ORGLA12G0034800, ORGLA12G0035100, ORGLA12G0035200, ORGLA12G0035400, ORGLA12G0035500, ORGLA12G0035600, ORGLA12G0035700, ORGLA12G0035800, ORGLA12G0036500, ORGLA12G0036700,
ORGLA12G0036800, ORGLA12G0037000, ORGLA12G0037100, ORGLA12G0037200, ORGLA12G0037300, ORGLA12G0037500, ORGLA12G0037700, ORGLA12G0037900, ORGLA12G0038400, ORGLA12G0038600, ORGLA12G0038800, ORGLA12G0038900, ORGLA12G0039000, ORGLA12G0039100, ORGLA12G0039200, ORGLA12G0039300, ORGLA12G0039500, ORGLA12G0039900, ORGLA12G0040100, ORGLA12G0040200, ORGLA12G0040400, ORGLA12G0040800, ORGLA12G0040900, ORGLA12G0041100, ORGLA12G0041300,
ORGLA12G0041400, ORGLA12G0041700, ORGLA12G0041800, ORGLA12G0041900, ORGLA12G0042000, ORGLA12G0042100, ORGLA12G0042200, ORGLA12G0042600, ORGLA12G0042700, ORGLA12G0043000, ORGLA12G0043100, ORGLA12G0043200, ORGLA12G0043300, ORGLA12G0043600, ORGLA12G0043700, ORGLA12G0043800, ORGLA12G0044000, ORGLA12G0044100, ORGLA12G0044200, ORGLA12G0044300, ORGLA12G0044400, ORGLA12G0044500, ORGLA12G0045000, ORGLA12G0045100, ORGLA12G0045300,
ORGLA12G0045700, ORGLA12G0045800, ORGLA12G0045900, ORGLA12G0046000, ORGLA12G0046400, ORGLA12G0046500, ORGLA12G0046600, ORGLA12G0046700, ORGLA12G0047000, ORGLA12G0047100, ORGLA12G0047600, ORGLA12G0047700, ORGLA12G0048300, ORGLA12G0048500, ORGLA12G0048600, ORGLA12G0048700, ORGLA12G0048900, ORGLA12G0049100, ORGLA12G0049300, ORGLA12G0049700, ORGLA12G0049800, ORGLA12G0049900, ORGLA12G0050200, ORGLA12G0050300, ORGLA12G0050500,
ORGLA12G0050800, ORGLA12G0051100, ORGLA12G0051400, ORGLA12G0051500, ORGLA12G0051600, ORGLA12G0051900, ORGLA12G0052700, ORGLA12G0053000, ORGLA12G0053100, ORGLA12G0053300, ORGLA12G0053400, ORGLA12G0053500, ORGLA12G0053700, ORGLA12G0053800, ORGLA12G0053900, ORGLA12G0054000, ORGLA12G0054300, ORGLA12G0054700, ORGLA12G0054800, ORGLA12G0054900, ORGLA12G0055000, ORGLA12G0055100, ORGLA12G0056000, ORGLA12G0056200, ORGLA12G0057100,
ORGLA12G0057400, ORGLA12G0057600, ORGLA12G0058000, ORGLA12G0058200, ORGLA12G0058500, ORGLA12G0058800, ORGLA12G0059000, ORGLA12G0059400, ORGLA12G0059500, ORGLA12G0059600, ORGLA12G0059700, ORGLA12G0060200, ORGLA12G0060300, ORGLA12G0060400, ORGLA12G0060700, ORGLA12G0061000, ORGLA12G0061400, ORGLA12G0061700, ORGLA12G0061800, ORGLA12G0062100, ORGLA12G0062200, ORGLA12G0062500, ORGLA12G0062800, ORGLA12G0062900, ORGLA12G0063100,
ORGLA12G0063200, ORGLA12G0063300, ORGLA12G0064200, ORGLA12G0064400, ORGLA12G0064800, ORGLA12G0064900, ORGLA12G0065000, ORGLA12G0065600, ORGLA12G0066200, ORGLA12G0066500, ORGLA12G0066600, ORGLA12G0067600, ORGLA12G0067700, ORGLA12G0068300, ORGLA12G0068400, ORGLA12G0068700, ORGLA12G0069000, ORGLA12G0069100, ORGLA12G0069200, ORGLA12G0069300, ORGLA12G0069400, ORGLA12G0069500, ORGLA12G0071400, ORGLA12G0071600, ORGLA12G0071700,
ORGLA12G0071900, ORGLA12G0072000, ORGLA12G0072100, ORGLA12G0072200, ORGLA12G0072800, ORGLA12G0073100, ORGLA12G0073300, ORGLA12G0073900, ORGLA12G0074400, ORGLA12G0074500, ORGLA12G0074600, ORGLA12G0075000, ORGLA12G0075200, ORGLA12G0075300, ORGLA12G0075400, ORGLA12G0075700, ORGLA12G0075800, ORGLA12G0075900, ORGLA12G0076000, ORGLA12G0076600, ORGLA12G0077200, ORGLA12G0077500, ORGLA12G0077600, ORGLA12G0077700, ORGLA12G0077900,
ORGLA12G0078100, ORGLA12G0078600, ORGLA12G0078700, ORGLA12G0079000, ORGLA12G0080100, ORGLA12G0080400, ORGLA12G0080700, ORGLA12G0080900, ORGLA12G0081300, ORGLA12G0081400, ORGLA12G0081500, ORGLA12G0081600, ORGLA12G0082500, ORGLA12G0082900, ORGLA12G0083200, ORGLA12G0083300, ORGLA12G0083400, ORGLA12G0083700, ORGLA12G0083900, ORGLA12G0084000, ORGLA12G0084100, ORGLA12G0084300, ORGLA12G0084600, ORGLA12G0084900, ORGLA12G0085000,
ORGLA12G0085600, ORGLA12G0085800, ORGLA12G0086500, ORGLA12G0086800, ORGLA12G0086900, ORGLA12G0087600, ORGLA12G0087900, ORGLA12G0088000, ORGLA12G0088300, ORGLA12G0088400, ORGLA12G0088700, ORGLA12G0088800, ORGLA12G0089000, ORGLA12G0089400, ORGLA12G0089600, ORGLA12G0089700, ORGLA12G0090000, ORGLA12G0090400, ORGLA12G0090500, ORGLA12G0090800, ORGLA12G0091000, ORGLA12G0091200, ORGLA12G0091500, ORGLA12G0091700, ORGLA12G0091800,
ORGLA12G0092000, ORGLA12G0092200, ORGLA12G0092400, ORGLA12G0092500, ORGLA12G0092600, ORGLA12G0093000, ORGLA12G0093300, ORGLA12G0093800, ORGLA12G0094100, ORGLA12G0094400, ORGLA12G0094500, ORGLA12G0094600, ORGLA12G0094800, ORGLA12G0095400, ORGLA12G0095900, ORGLA12G0096200, ORGLA12G0096300, ORGLA12G0096400, ORGLA12G0096800, ORGLA12G0096900, ORGLA12G0097100, ORGLA12G0098100, ORGLA12G0098300, ORGLA12G0098600, ORGLA12G0098800,
ORGLA12G0098900, ORGLA12G0099500, ORGLA12G0099600, ORGLA12G0099700, ORGLA12G0100500, ORGLA12G0100800, ORGLA12G0101200, ORGLA12G0101600, ORGLA12G0101800, ORGLA12G0102000, ORGLA12G0103100, ORGLA12G0103400, ORGLA12G0103700, ORGLA12G0104100, ORGLA12G0104200, ORGLA12G0104300, ORGLA12G0105700, ORGLA12G0106200, ORGLA12G0106300, ORGLA12G0106900, ORGLA12G0107000, ORGLA12G0107100, ORGLA12G0107200, ORGLA12G0108100, ORGLA12G0108400,
ORGLA12G0108500, ORGLA12G0108800, ORGLA12G0108900, ORGLA12G0109100, ORGLA12G0109200, ORGLA12G0109400, ORGLA12G0110100, ORGLA12G0110600, ORGLA12G0112000, ORGLA12G0112200, ORGLA12G0112600, ORGLA12G0112700, ORGLA12G0113000, ORGLA12G0113600, ORGLA12G0113800, ORGLA12G0114100, ORGLA12G0114200, ORGLA12G0114300, ORGLA12G0114400, ORGLA12G0114800, ORGLA12G0114900, ORGLA12G0115100, ORGLA12G0115400, ORGLA12G0115500, ORGLA12G0115700,
ORGLA12G0115800, ORGLA12G0116100, ORGLA12G0116300, ORGLA12G0116800, ORGLA12G0116900, ORGLA12G0117000, ORGLA12G0117100, ORGLA12G0117300, ORGLA12G0117900, ORGLA12G0118200, ORGLA12G0118400, ORGLA12G0118600, ORGLA12G0118700, ORGLA12G0119000, ORGLA12G0119100, ORGLA12G0119400, ORGLA12G0120100, ORGLA12G0120200, ORGLA12G0120300, ORGLA12G0120400, ORGLA12G0120500, ORGLA12G0120600, ORGLA12G0120700, ORGLA12G0120900, ORGLA12G0121000,
ORGLA12G0121100, ORGLA12G0121800, ORGLA12G0122700, ORGLA12G0123100, ORGLA12G0123200, ORGLA12G0123300, ORGLA12G0123400, ORGLA12G0123500, ORGLA12G0123900, ORGLA12G0124100, ORGLA12G0124300, ORGLA12G0124400, ORGLA12G0124500, ORGLA12G0125400, ORGLA12G0125500, ORGLA12G0125600, ORGLA12G0125700, ORGLA12G0125800, ORGLA12G0126000, ORGLA12G0126100, ORGLA12G0126300, ORGLA12G0126800, ORGLA12G0126900, ORGLA12G0127200, ORGLA12G0127300,
ORGLA12G0127500, ORGLA12G0127700, ORGLA12G0127800, ORGLA12G0128000, ORGLA12G0128100, ORGLA12G0128500, ORGLA12G0129000, ORGLA12G0129500, ORGLA12G0129700, ORGLA12G0129800, ORGLA12G0129900, ORGLA12G0130000, ORGLA12G0130100, ORGLA12G0130200, ORGLA12G0130300, ORGLA12G0130500, ORGLA12G0130700, ORGLA12G0130800, ORGLA12G0130900, ORGLA12G0131100, ORGLA12G0131200, ORGLA12G0131300, ORGLA12G0131600, ORGLA12G0131700, ORGLA12G0132400,
ORGLA12G0132600, ORGLA12G0132700, ORGLA12G0133400, ORGLA12G0133600, ORGLA12G0133700, ORGLA12G0133800, ORGLA12G0134100, ORGLA12G0134300, ORGLA12G0134400, ORGLA12G0134500, ORGLA12G0135200, ORGLA12G0135300, ORGLA12G0135500, ORGLA12G0135600, ORGLA12G0135700, ORGLA12G0135800, ORGLA12G0135900, ORGLA12G0136000, ORGLA12G0136200, ORGLA12G0136300, ORGLA12G0136400, ORGLA12G0136500, ORGLA12G0136900, ORGLA12G0137500, ORGLA12G0137700,
ORGLA12G0138000, ORGLA12G0138200, ORGLA12G0138300, ORGLA12G0138600, ORGLA12G0138900, ORGLA12G0139100, ORGLA12G0139400, ORGLA12G0139600, ORGLA12G0139700, ORGLA12G0139800, ORGLA12G0140100, ORGLA12G0140200, ORGLA12G0140300, ORGLA12G0140400, ORGLA12G0140600, ORGLA12G0140800, ORGLA12G0140900, ORGLA12G0141000, ORGLA12G0141200, ORGLA12G0141300, ORGLA12G0141500, ORGLA12G0141700, ORGLA12G0141800, ORGLA12G0142200, ORGLA12G0142400,
ORGLA12G0142500, ORGLA12G0142600, ORGLA12G0142700, ORGLA12G0142800, ORGLA12G0143100, ORGLA12G0143200, ORGLA12G0143300, ORGLA12G0143400, ORGLA12G0144100, ORGLA12G0144200, ORGLA12G0144400, ORGLA12G0144500, ORGLA12G0144600, ORGLA12G0144700, ORGLA12G0145400, ORGLA12G0145700, ORGLA12G0145800, ORGLA12G0145900, ORGLA12G0146000, ORGLA12G0146400, ORGLA12G0146500, ORGLA12G0146600, ORGLA12G0146700, ORGLA12G0146800, ORGLA12G0146900,
ORGLA12G0147000, ORGLA12G0147100, ORGLA12G0147400, ORGLA12G0147700, ORGLA12G0148100, ORGLA12G0148200, ORGLA12G0148300, ORGLA12G0148500, ORGLA12G0148600, ORGLA12G0148800, ORGLA12G0148900, ORGLA12G0149100, ORGLA12G0149200, ORGLA12G0149300, ORGLA12G0149600, ORGLA12G0149700, ORGLA12G0149800, ORGLA12G0150000, ORGLA12G0150500, ORGLA12G0150700, ORGLA12G0150800, ORGLA12G0150900, ORGLA12G0151100, ORGLA12G0151200, ORGLA12G0151700,
ORGLA12G0151800, ORGLA12G0152000, ORGLA12G0152300, ORGLA12G0152400, ORGLA12G0152700, ORGLA12G0152800, ORGLA12G0153000, ORGLA12G0153200, ORGLA12G0153600, ORGLA12G0153800, ORGLA12G0154300, ORGLA12G0154500, ORGLA12G0154700, ORGLA12G0154800, ORGLA12G0155000, ORGLA12G0155100, ORGLA12G0155200, ORGLA12G0155300, ORGLA12G0155400, ORGLA12G0155500, ORGLA12G0155700, ORGLA12G0155900, ORGLA12G0156400, ORGLA12G0156800, ORGLA12G0156900,
ORGLA12G0157000, ORGLA12G0157300, ORGLA12G0157400, ORGLA12G0157900, ORGLA12G0158000, ORGLA12G0158500, ORGLA12G0158600, ORGLA12G0158700, ORGLA12G0158800, ORGLA12G0158900, ORGLA12G0159100, ORGLA12G0159200, ORGLA12G0159400, ORGLA12G0159500, ORGLA12G0159700, ORGLA12G0159800, ORGLA12G0160100, ORGLA12G0160200, ORGLA12G0160800, ORGLA12G0160900, ORGLA12G0161100, ORGLA12G0161300, ORGLA12G0161400, ORGLA12G0161500, ORGLA12G0161600,
ORGLA12G0161700, ORGLA12G0161800, ORGLA12G0161900, ORGLA12G0162100, ORGLA12G0162200, ORGLA12G0162300, ORGLA12G0162600, ORGLA12G0162800, ORGLA12G0162900, ORGLA12G0163000, ORGLA12G0163200, ORGLA12G0163600, ORGLA12G0163800, ORGLA12G0163900, ORGLA12G0164200, ORGLA12G0164300, ORGLA12G0164400, ORGLA12G0164600, ORGLA12G0164700, ORGLA12G0164800, ORGLA12G0165000, ORGLA12G0165100, ORGLA12G0165200, ORGLA12G0165300, ORGLA12G0165400,
ORGLA12G0165600, ORGLA12G0165700, ORGLA12G0165800, ORGLA12G0166300, ORGLA12G0166400, ORGLA12G0166500, ORGLA12G0166700, ORGLA12G0166800, ORGLA12G0167300, ORGLA12G0167400, ORGLA12G0167500, ORGLA12G0167600, ORGLA12G0167700, ORGLA12G0167800, ORGLA12G0167900, ORGLA12G0168300, ORGLA12G0168600, ORGLA12G0168800, ORGLA12G0168900, ORGLA12G0169100, ORGLA12G0169800, ORGLA12G0170100, ORGLA12G0170200, ORGLA12G0170300, ORGLA12G0170400,
ORGLA12G0170700, ORGLA12G0170800, ORGLA12G0171100, ORGLA12G0171900, ORGLA12G0172100, ORGLA12G0172500, ORGLA12G0172900, ORGLA12G0173200, ORGLA12G0173500, ORGLA12G0173700, ORGLA12G0174200, ORGLA12G0174300, ORGLA12G0174400, ORGLA12G0174800, ORGLA12G0175000, ORGLA12G0175100, ORGLA12G0175200, ORGLA12G0175300, ORGLA12G0175400, ORGLA12G0176100, ORGLA12G0176400, ORGLA12G0176800, ORGLA12G0177100, ORGLA12G0177200, ORGLA12G0177300,
ORGLA12G0178100, ORGLA12G0178300, ORGLA12G0178400, ORGLA12G0179700, ORGLA12G0179800, ORGLA12G0179900, ORGLA12G0180200, ORGLA12G0180300, ORGLA12G0180600, ORGLA12G0180700, ORGLA12G0181000, ORGLA12G0181300, ORGLA12G0181500, ORGLA12G0181700, ORGLA12G0181900, ORGLA12G0182000, ORGLA12G0182200, ORGLA12G0182400, ORGLA12G0182900, ORGLA12G0183100, ORGLA12G0183200, ORGLA12G0183800, ORGLA12G0183900, ORGLA12G0184100, ORGLA12G0184200,
ORGLA12G0184300, ORGLA12G0184800, ORGLA12G0184900, ORGLA12G0185100, ORGLA12G0185200, ORGLA12G0185800, ORGLA12G0186800, ORGLA12G0187700, ORGLA12G0188000, ORGLA12G0188700, ORGLA12G0189800, ORGLA12G0190900, ORGLA12G0191800, ORGLA12G0191900, ORGLA12G0192100, ORGLA12G0192700, ORGLA12G0193600, ORGLA12G0193900, ORGLA12G0194100, ORGLA12G0195800, ORGLA12G0196300, ORGLA12G0196400, ORGLA12G0196500, ORGLA12G0196700, ORGLA12G0196900,
ORGLA12G0197200, ORGLA12G0197300, ORGLA12G0197400, ORGLA12G0197500, ORGLA12G0197600, ORGLA12G0197800, ORGLA12G0197900, ORGLA12G0198000, ORGLA12G0198100, ORGLA12G0198300, ORGLA12G0198400, ORGLA12G0198500, ORGLA12G0198600, ORGLA12G0199000, ORGLA12G0199300, ORGLA12G0199500, ORGLA12G0199700, ORGLA12G0199900, ORGLA12G0200100, ORGLA12G0200200, ORGLA12G0200300, ORGLA12G0200500, ORGLA12G0200900, ORGLA12G0201000, ORGLA12G0201200,
ORGLA12G0201400, ORGLA12G0201500, ORGLA12G0201700, ORGLA12G0201800, ORGLA12G0202100, ORGLA12G0202200, ORGLA12G0202600, ORGLA12G0203000, ORGLA12G0203400, ORGLA12G0203600, ORGLA12G0203700, ORGLA12G0203900, ORGLA12G0204000, ORGLA12G0204300, ORGLA12G0204600, ORGLA12G0204700, ORGLA12G0204800, ORGLA12G0204900, ORGLA12G0205000, ORGLA12G0205100, ORGLA12G0205300, ORGLA12G0205400, ORGLA12G0205500, ORGLA12G0205900, ORGLA12G0206000,
ORGLA12G0206400, ORGLA12G0206600, ORGLA12G0206700, ORGLA12G0207000, ORGLA12G0207400, ORGLA12G0207500, ORGLA12G0207600, ORGLA12G0207700, PFP-ALPHA, PSD2, rpl22, TOP6A
